Inositol phosphate metabolism - Cryobacterium arcticum
KEGG pathway cart00562
Organism: Cryobacterium arcticum (Prokaryotes > Bacteria > Actinomycetota > Cryobacterium)
Derived from the reference map by orthology, which does not show that the pathway is active here.
Class: Metabolism > Carbohydrate metabolism

## Reactions
- 1D-myo-Inositol 3-phosphate => myo-Inositol. 1D-myo-Inositol 3-phosphate + H2O <=> myo-Inositol + Orthophosphate (R01187, EC 3.1.3.25). Catalysed by myo-inositol-1(or 4)-monophosphatase: PA27867_0265.
- Inositol 1-phosphate => myo-Inositol. Inositol 1-phosphate + H2O <=> myo-Inositol + Orthophosphate (R01185, EC 3.1.3.25). Catalysed by myo-inositol-1(or 4)-monophosphatase: PA27867_0265.
- 3-Oxopropanoate => Acetyl-CoA. 3-Oxopropanoate + CoA + NAD+ <=> Acetyl-CoA + CO2 + NADH + H+ (R00705, EC 1.2.1.18, 1.2.1.27). Catalysed by malonate-semialdehyde dehydrogenase (acetylating) / methylmalonate-semialdehyde dehydrogenase: PA27867_3286.
- 3-Oxopropanoate => Acetyl-CoA. 3-Oxopropanoate + CoA + NADP+ <=> Acetyl-CoA + CO2 + NADPH + H+ (R00706, EC 1.2.1.18). Catalysed by malonate-semialdehyde dehydrogenase (acetylating) / methylmalonate-semialdehyde dehydrogenase: PA27867_3286.
- Glycerone phosphate => D-Glyceraldehyde 3-phosphate. D-Glyceraldehyde 3-phosphate <=> Glycerone phosphate (R01015, EC 5.3.1.1). Catalysed by triosephosphate isomerase (TIM): PA27867_1809.
- myo-Inositol 4-phosphate => myo-Inositol. myo-Inositol 4-phosphate + H2O <=> myo-Inositol + Orthophosphate (R01186, EC 3.1.3.25). Catalysed by myo-inositol-1(or 4)-monophosphatase: PA27867_0265.
